Organism: Thermosynechococcus vestitus BP-1, genome GCF_000011345.1 (Cyanobacteriota); 4 of 7 orthologous groups of one pathway present.

- RidA, Enamine deaminase RidA (COG0251; EC 3.5.99.10): TLL_RS03710 (WP_011056577.1, 132 aa)
- NfnB, Malonic semialdehyde reductase (COG0778; EC 1.1.1.298): TLL_RS00845 (WP_011056025.1, 509 aa), TLL_RS11155 (WP_011058035.1, 218 aa)
- YdfG, 3-hydroxy acid dehydrogenase (COG4221; 1.1.1.298;EC 1.1.1.381): TLL_RS06645 (WP_011057150.1, 235 aa)
- RutF, NADH-flavin reductase (COG1853; EC 1.5.1.42): TLL_RS05490 (WP_011056931.1, 571 aa), TLL_RS06970 (WP_011057213.1, 578 aa)
Not found in this genome: SsuD (COG2141), PncA (COG1335), UraA (COG2233)

Pathway or system: Pyrimidine degradation.
